Sphingolipid Metabolism (SMP0087463, PW088482)

Organism: Caenorhabditis elegans
Category: Metabolite Pathway / Metabolic
Propagated by homology from SMP0000034

Description:
The sphingolipid metabolism pathway depicted here describes the synthesis of sphingolipids which include sphingomyelins, ceramides, phosphoceramides, glucosylceramides, galactosylceramides, sulfagalactosylceramides, lactosylceramides, and various other ceramides. The core of a sphingolipid is the long-chain amino alcohol called sphingosine. Amino acylation, with a long-chain fatty acid, at the 2-carbon position of sphingosine yields a ceramide. Sphingolipids are a component of all membranes but are particularly abundant in the myelin sheath. De novo sphingolipid synthesis begins at the cytoplasmic side of the ER (endoplasmic reticulum) with the formation of 3-keto-dihydrosphingosine (also known as 3-ketosphinganine) by the enzyme known as serine palmitoyltransferase (SPT). The preferred substrates for this reaction are palmitoyl-CoA and serine. Next, 3-keto-dihydrosphingosine is reduced to form dihydrosphingosine (also known as sphinganine) via the enzyme 3-ketodihydrosphingosine reductase (KDHR), which is also known as 3-ketosphinganine reductase. Dihydrosphingosine (sphinganine) is acylated by the action of several dihydroceramide synthases (CerS) to form dihydroceramide. Dihydroceramide is then desaturated in the original palmitic portion of the lipid via dihydroceramide desaturase 1 (DES1) to form ceramide. Following the conversion to ceramide, sphingosine is released via the action of ceramidase. Sphingosine can be re-converted into a ceramide by condensation with an acyl-CoA catalyzed by the various CerS enzymes. Ceramide may be phosphorylated by ceramide kinase to form ceramide-1-phosphate. Alternatively, it may be glycosylated by glucosylceramide synthase (to form a glucosylceramide) or galactosylceramide synthase (to form a galactosylceramide). Additionally, it can be converted to sphingomyelin by the addition of a phosphorylcholine headgroup by sphingomyelin synthase (SMS). Sphingomyelins are the only sphingolipids that are phospholipids. Diacylglycerol is also generated via this process. Alternately, ceramide may be broken down by a ceramidase to form sphingosine. Sphingosine may be phosphorylated to form sphingosine-1-phosphate, which may, in turn, be dephosphorylated to regenerate sphingosine. Sphingolipid catabolism allows the reversion of these metabolites to ceramide. The complex glycosphingolipids are hydrolyzed to glucosylceramide and galactosylceramide. These lipids are then hydrolyzed by beta-glucosidases and beta-galactosidases to regenerate ceramide. Similarly, sphingomyelins may be broken down by sphingomyelinase to create ceramides and phosphocholine. The only route by which sphingolipids are converted into non-sphingolipids is through sphingosine-1-phosphate lyase. This forms ethanolamine phosphate and hexadecenal.

Proteins:
SULfatase domain protein (sul-2, Q18924); Putative sphingolipid delta(4)-desaturase/C4-monooxygenase (ttm-5, G5EC63); Beta-1,4-N-acetylgalactosaminyltransferase bre-4 (bre-4, W6SB74); Alkaline ceramidase (W02F12.2, O45145); Ceramide kinase 1 (cerk-1, Q9TZI1); Sphingomyelin synthase-related 1 (F53B1.2, Q20696); Putative galactocerebrosidase (C29E4.10, Q95QT2); Putative glucosylceramidase 3 (gba-3, Q8MQ76); Ceramide glucosyltransferase 3 (cgt-3, Q8T3D8); Phospholipid phosphatase homolog 1.2 homolog (plpp-1.2, Q10022); Serine palmitoyltransferase 2 (sptl-2, Q95ZT7); Serine palmitoyltransferase 1 (sptl-1, Q5R3Y5); Protein dhs-3 (dhs-3, A5JYX6); Sphingosine kinase 1 (sphk-1, Q7JM91); Alpha-galactosidase (gana-1, Q21801); Sphingosine-1-phosphate lyase (spl-1, Q9Y194); Ectonucleotide pyrophosphatase/phosphodiesterase C27A7.1 (C27A7.1, Q2PJ70); Putative UDP-glucuronosyltransferase ugt-58 (ugt-58, Q20086)

Metabolites:
3-Dehydrosphinganine; 3-O-Sulfogalactosylceramide (d18:1/24:0); Adenosine 3',5'-diphosphate; Adenosine diphosphate; Adenosine triphosphate; Carbon dioxide; CerP(d18:1/18:0); Ceramide (d18:1/18:0); D-Galactose; D-Glucose; Dihydroceramide; Galabiosylceramide (d18:1/22:0); Galabiosylceramide-sulfate; Galactosylceramide (d18:1/16:0); Galactosylglycerol; Glucosylceramide; L-Serine; Lactosylceramide (d18:1/12:0); N-acetylneuraminyl-Galactosylceramide; NADP; NADPH; O-Phosphoethanolamine; PC(15:0/18:2(9Z,12Z)); Palmitaldehyde; Palmityl-CoA; Phosphate; Phosphoadenosine phosphosulfate; Phosphorylcholine; SM(d18:1/18:0); Sphinganine; Sphinganine 1-phosphate; Sphingosine; Sphingosine 1-phosphate; Sulfate; Uridine 5'-diphosphate; Uridine diphosphate glucose; Water

Reactions:
1. Galabiosylceramide (d18:1/22:0) => D-Galactose + Galactosylceramide (d18:1/16:0); catalyst: Alpha-galactosidase (gana-1); EC 3.2.1.22; in Lysosome
2. Galactosylceramide (d18:1/16:0) => Ceramide (d18:1/18:0); catalyst: Putative galactocerebrosidase (C29E4.10); EC 3.2.1.46; in Lysosome
3. Water + Ceramide (d18:1/18:0) => Sphingosine; catalyst: Alkaline ceramidase (W02F12.2); EC 3.5.1.23; in Endoplasmic Reticulum Membrane
4. Sphingosine + Adenosine triphosphate => Sphingosine 1-phosphate + Adenosine diphosphate; catalyst: Sphingosine kinase 1 (sphk-1); EC 2.7.1.91; in Endoplasmic Reticulum Membrane
5. Sphingosine 1-phosphate => Palmitaldehyde + O-Phosphoethanolamine; catalyst: Sphingosine-1-phosphate lyase (spl-1); EC 4.1.2.27; in Endoplasmic Reticulum Membrane
6. Sphingosine 1-phosphate + Adenosine diphosphate => Sphingosine + Adenosine triphosphate; EC 3.1.3.-; in Endoplasmic Reticulum Membrane
7. Phosphate + Sphingosine => Sphingosine 1-phosphate + Water; catalyst: Phospholipid phosphatase homolog 1.2 homolog (plpp-1.2); EC 3.1.3.4; in Cell Membrane
8. Adenosine triphosphate + Ceramide (d18:1/18:0) => Adenosine diphosphate + CerP(d18:1/18:0); catalyst: Ceramide kinase 1 (cerk-1); EC 2.7.1.138; in Cell Membrane
9. CerP(d18:1/18:0) + Water => Phosphate + Ceramide (d18:1/18:0); catalyst: Phospholipid phosphatase homolog 1.2 homolog (plpp-1.2); EC 3.1.3.4; in Cell Membrane
10. Ceramide (d18:1/18:0) => CerP(d18:1/18:0); EC 3.1.3.-; in Endoplasmic Reticulum Membrane
11. Ceramide (d18:1/18:0) + PC(15:0/18:2(9Z,12Z)) => SM(d18:1/18:0) + Galactosylglycerol; catalyst: Sphingomyelin synthase-related 1 (F53B1.2); EC 2.7.8.27; in Golgi apparatus
12. Water + SM(d18:1/18:0) => Ceramide (d18:1/18:0) + Phosphorylcholine; catalyst: Ectonucleotide pyrophosphatase/phosphodiesterase C27A7.1 (C27A7.1); EC 3.1.4.12; in Golgi apparatus
13. Ceramide (d18:1/18:0) => Galactosylceramide (d18:1/16:0); catalyst: Putative UDP-glucuronosyltransferase ugt-58 (ugt-58); EC 2.4.1.45; in Endoplasmic Reticulum Membrane
14. Galactosylceramide (d18:1/16:0) + Phosphoadenosine phosphosulfate => Adenosine 3',5'-diphosphate + 3-O-Sulfogalactosylceramide (d18:1/24:0); EC 2.8.2.11; in Golgi apparatus
15. Water + 3-O-Sulfogalactosylceramide (d18:1/24:0) => Sulfate + Galactosylceramide (d18:1/16:0); catalyst: SULfatase domain protein (sul-2); EC 3.1.6.8; in Lysosome
16. Galactosylceramide (d18:1/16:0) => N-acetylneuraminyl-Galactosylceramide; EC 3.2.1.18; in Endoplasmic Reticulum
17. Ceramide (d18:1/18:0) + Uridine diphosphate glucose => Uridine 5'-diphosphate + Glucosylceramide; catalyst: Ceramide glucosyltransferase 3 (cgt-3); EC 2.4.1.80; in Endoplasmic Reticulum Membrane
18. Water + Glucosylceramide => D-Glucose + Ceramide (d18:1/18:0); catalyst: Putative glucosylceramidase 3 (gba-3); EC 3.2.1.45; in Lysosome
19. Glucosylceramide + Uridine diphosphate glucose => Uridine 5'-diphosphate + Lactosylceramide (d18:1/12:0); catalyst: Beta-1,4-N-acetylgalactosaminyltransferase bre-4 (bre-4); in Golgi apparatus
20. Lactosylceramide (d18:1/12:0) => Glucosylceramide; EC 3.2.1.23; in Cytosol
21. Galabiosylceramide (d18:1/22:0) + Phosphoadenosine phosphosulfate => Adenosine 3',5'-diphosphate + Galabiosylceramide-sulfate; EC 2.8.2.11; in Golgi apparatus
22. Dihydroceramide => Sphinganine; EC 3.5.1.-; in Cytosol
23. Sphinganine + NADPH => 3-Dehydrosphinganine + NADP; catalyst: Protein dhs-3 (dhs-3); EC 1.1.1.102; in Cytosol
24. Sphinganine + Adenosine triphosphate => Adenosine diphosphate + Sphinganine 1-phosphate; catalyst: Sphingosine kinase 1 (sphk-1); EC 2.7.1.91; in Cytosol
25. Sphinganine 1-phosphate + Adenosine diphosphate => Adenosine triphosphate + Sphinganine; EC 3.1.3.-; in Endoplasmic Reticulum
26. Sphinganine 1-phosphate + Water => Phosphate + Sphinganine; catalyst: Phospholipid phosphatase homolog 1.2 homolog (plpp-1.2); EC 3.1.3.4; in Cell Membrane
27. Sphinganine 1-phosphate => Palmitaldehyde + O-Phosphoethanolamine; catalyst: Sphingosine-1-phosphate lyase (spl-1); EC 4.1.2.27; in Endoplasmic Reticulum Membrane
28. Palmityl-CoA + L-Serine => 3-Dehydrosphinganine + Carbon dioxide; catalyst: Serine palmitoyltransferase 1 (sptl-2, sptl-1); EC 2.3.1.50; in Cytosol
29. Dihydroceramide => Ceramide (d18:1/18:0); catalyst: Putative sphingolipid delta(4)-desaturase/C4-monooxygenase (ttm-5); in Endoplasmic Reticulum Membrane

Linked pathways:
Glycine and Serine Metabolism (SMP0000004) via L-Serine

References:
PMID 9851916, PMID 17761667, PMID 12682045, PMID 12754521, PMID 7906398, PMID 12167666, PMID 12944392